Organism: Malassezia restricta CBS 7877. Proteins placed by automatic annotation (unreviewed entries).

Sub-pathway: N(2)-acetyl-L-ornithine from L-glutamate
Step 1 of 4: amino-acid N-acetyltransferase (EC 2.3.1.1). Genes: ARG2 (DNF11_2953, A0A3G2S782)
  L-glutamate + acetyl-CoA = N-acetyl-L-glutamate + CoA + H(+) [RHEA:24292]
Step 1 of 4: amino-acid N-acetyltransferase (EC 2.3.1.1); glutamate N-acetyltransferase (EC 2.3.1.35). Genes: DNF11_1415 (A0A3G2S308)
  L-glutamate + acetyl-CoA = N-acetyl-L-glutamate + CoA + H(+) [RHEA:24292]
  N(2)-acetyl-L-ornithine + L-glutamate = N-acetyl-L-glutamate + L-ornithine [RHEA:15349]

Not placed at a step:
Other members. Genes: arg12 (DNF11_1871, A0A3G2S420), ARG5,6 (DNF11_1142, A0A3G2S458)

Pathway: L-arginine biosynthesis (amino-acid biosynthesis) in Malassezia restricta CBS 7877.
